MAPK signaling pathway - Anoplopoma fimbria (sablefish) (part 1 of 2)
KEGG pathway afb04010
Organism: Anoplopoma fimbria (sablefish) (Eukaryotes > Animals > Fishes > other Teleostei)
Derived from the reference map by orthology, which does not show that the pathway is active here.
Class: Environmental Information Processing > Signal transduction

The mitogen-activated protein kinase (MAPK) cascade is a highly conserved module that is involved in various cellular functions, including cell proliferation, differentiation and migration. Mammals express at least four distinctly regulated groups of MAPKs, extracellular signal-related kinases (ERK)-1/2, Jun amino-terminal kinases (JNK1/2/3), p38 proteins (p38alpha/beta/gamma/delta) and ERK5, that are activated by specific MAPKKs: MEK1/2 for ERK1/2, MKK3/6 for the p38, MKK4/7 (JNKK1/2) for the JNKs, and MEK5 for ERK5. Each MAPKK, however, can be activated by more than one MAPKKK, increasing the complexity and diversity of MAPK signalling. Presumably each MAPKKK confers responsiveness to distinct stimuli. For example, activation of ERK1/2 by growth factors depends on the MAPKKK c-Raf, but other MAPKKKs may activate ERK1/2 in response to pro-inflammatory stimuli.

Interactions and regulation (reference wiring, genes placed by orthology):
- 3',5'-Cyclic AMP activates rapgef2b and prkacba group (prkacba, prkacab, prkacaa, prkacbb).
- rapgef2b activates kras group (kras, rras, rras2, mrasa, 129108847 [HRAS], zgc:55558).
- kras group activates braf, raf1a and araf.
- araf activates map2k1 and map2k2a/map2k2b by phosphorylation.
- map2k2a/map2k2b phosphorylates mapk3/mapk1.
- mapk3/mapk1 binds lamtor3.
- mapk3/mapk1 phosphorylates mapta/maptb, stmn1a/stmn1b, pla2g4f.1/pla2g4ab/129098367 [PLA2G4], mknk2b/mknk1, rps6kal group (rps6kal, rps6ka1, rps6ka2, 129110509 [RPS6KA]), elk1, elk4 and the complex of myca/129088896 [MYC] + max/129103251 [MAX].
- lamtor3 binds map2k1 and map2k2a/map2k2b.
- map2k1 phosphorylates mapk3/mapk1.
- rps6kal group phosphorylates atf4a/atf4b.
- mknk2b/mknk1 phosphorylates atf4a/atf4b.
- raf1a phosphorylates map2k1 and map2k2a/map2k2b.
- braf phosphorylates map2k1 and map2k2a/map2k2b.
- prkacba group phosphorylates rap1aa/129105212 [RAP1A]/129112229 [RAP1B].
- rap1aa/129105212 [RAP1A]/129112229 [RAP1B] activates braf.
- Diacylglycerol activates prkcaa group (prkcaa, prkcab, prkcg, 129095247 [PRKCB], 129099170 [PRKCB]) and prkacba group.
- prkcaa group phosphorylates kras group and raf1a.
- cacna1ab group (cacna1ab, cacna1aa, cacna1ba, cacna1bb, cacna1c, cacna1db, cacna1da, cacna1ea, cacna1fa, cacna1g, cacna2d2a, cacna2d3a, cacna2d3, cacna2d4a, cacnb1, cacnb2a, cacnb3b, cacnb4a, cacng1b, cacng2a, cacng3a, cacng3b, cacng6b, cacng7a, cacng7b, cacng8b, 129113385 [CACNA1E], 129099164 [CACNA1H], 129102796 [CACNA1H], 129095295 [CACNA1I], 129099110 [CACNA1I], 129099233 [CACNA1S], 129105522 [CACNA1S], 129108113 [CACNA2D1], 129112268 [CACNA2D1], 129105681 [CACNA2D2], 129108643 [CACNA2D4], 129099976 [CACNB3], 129111573 [CACNB4], 129096469 [CACNG1], 129096253 [CACNG2], 129095842 [CACNG4], 129098898 [CACNG4], 129096325 [CACNG5], 129098976 [CACNG5], 129096920 [CACNG6], 129096883 [CACNG8]) is linked to rasgrf1 group (rasgrf1, rasgrf2b, rasgrf2a, 129104355 [RASGRF1]) and rasgrp4 group (rasgrp4, rasgrp3, 129103122 [RASGRP1], 129093774 [RASGRP2]) via Calcium cation.
- rasgrp4 group activates kras group.
- rasgrf1 group activates kras group.
- egf group (egf, tgfa, fgf1a, fgf2, fgf24, fgf18a, fgf20b, fgf16, fgf8a, fgf22, fgf8b, fgf5, fgf17, fgf10b, fgf9, fgf7, fgf4, fgf3, fgf19, fgf21, fgf23, ngfa, ngfb, bdnf, ntf3, ins, igf3, igf1, igf2b, pdgfab, pdgfba, pdgfc, pdgfd, kitlga, vegfba, vegfab, vegfaa, pgfb, vegfc, vegfd, hgfb, hgfa, angpt1, angpt4, angpt2a, angpt2b, efna3a, efna5b, efna3b, efna1b, gdnfb, gdnfa, 129101789 [EREG], 129113674 [FGF1], 129090283 [FGF], 129096329 [FGF], 129108688 [FGF], 129112718 [FGF], 129108781 [FGF23], 129090325 [INS], 129107431 [PGF], 129111975 [VEGFC_D], 129094127 [EFNA], 129097476 [EFNA], 129102167 [EFNA], 129103935 [EFNA], si:dkey-246i14.3, 129089367 [NRTN]) activates egfra group (egfra, erbb2, erbb3b, erbb3a, fgfr1a, fgfr1b, fgfr2, fgfr3, fgfr4, ngfrb, ngfra, nradd, ntrk1, ntrk2a, ntrk2b, insra, insrb, igf1ra, pdgfra, pdgfrb, kita, kitb, flt3, kdrl, flt1, flt4, kdr, met, epha2b, epha2a, ret, 129110777 [EGFR], 129104178 [ERBB4], si:ch73-383l1.1, 129108015 [IGF1R], 129113389 [PDGFRB], 129090441 [CSF1R], 129113444 [CSF1R]).
- gna12a group (gna12a, gng12b, gng12a, 129098973 [GNG12]) activates rasa2.
- rasa2 inhibits kras group.
- sos2/129095261 [SOS] binds grb2b.
- sos2/129095261 [SOS] activates kras group.
- grb2b binds egfra group.
- 129090307 [NF1] inhibits kras group.
- 129100897 [RASA1] inhibits kras group.
- ptprr group (ptprr, ptpn5, dusp3a, 129099989 [PTPN7], 129099119 [DUSP3]) inhibits mapk3/mapk1 by dephosphorylation.
- dusp1 group (dusp1, dusp5, dusp2, dusp4, dusp7, dusp8a, dusp16, dusp6, dusp10, si:ch211-195b15.8, 129099832 [DUSP2S]) inhibits mapk3/mapk1 by dephosphorylation.
- hspa8b group (hspa8b, hspa1b, hsc70, hspa8, 129099116 [HSPA1_6_8], 129099117 [HSPA1_6_8]) inhibits mapk9 group (mapk9, mapk8b, mapk8a, mapk10).
- mapk9 group binds mapk8ip3 and crk/crkl/129113464 [CRK].
- mapk9 group phosphorylates jun group (jun, june, fosaa, 129110677 [JUN], 129107117 [FOS], 129107352 [FOS]), jund/129110790 [JUND], elk1 and tp53.
- mapk9 group inhibits nfatc1/129109274 [NFATC1] and nfatc3a/129108073 [NFATC3] by phosphorylation.
- ppp3ccb group (ppp3ccb, ppp3ca, ppp3r1b, 129089693 [PPP3C], 129093045 [PPP3C], 129093100 [PPP3C], 129092449 [PPP3R]) dephosphorylates nfatc1/129109274 [NFATC1] and nfatc3a/129108073 [NFATC3].
- The complex of srfb + elk4 + elk1 induces expression of fosaa/129107117 [FOS]/129107352 [FOS].
- srfb binds elk1 and elk4.
- cdc42 group (cdc42, cdc42l, rac2, rac3b, 129090904 [RAC1], 129099081 [RAC1], 129096930 [CDC42], 129100362 [CDC42]) activates pak1/pak2b/129103906 [PAK2].
- pak1/pak2b/129103906 [PAK2] phosphorylates map3k2/map3k3/map3k22.
- map3k9/map3k10/map3k21 phosphorylates map2k7.
- map2k7 binds mapk8ip3.
- map2k7 phosphorylates mapk9 group.
- map3k8 phosphorylates map3k14a, ikbkb group (ikbkb, ikbkg, 129091327 [IKBKA], 129092009 [IKBKA]), map2k1 and map2k2a/map2k2b.
- ikbkb group acts indirectly on nfkb1 group (nfkb1, nfkb2, rela, relb).
- map3k14a acts indirectly on nfkb1 group.
- map3k14a phosphorylates ikbkb group.
- ppm1na/ppm1aa/ppm1nb inhibits map2k6/129097967 [MAP2K6], map2k7 and map2k4b/map2k4a by dephosphorylation.
- map2k4b/map2k4a binds mapk8ip3, crk/crkl/129113464 [CRK], flna and arrb2b/arrb1/129113277 [ARRB].
- map2k4b/map2k4a phosphorylates mapk9 group.
- map2k6/129097967 [MAP2K6] phosphorylates mapk13 group (mapk13, mapk14a, mapk14b, mapk12a, mapk12b, mapk11, zgc:171775).
- mapk13 group phosphorylates atf2, elk1, tp53, elk4, ddit3, max/129103251 [MAX], mef2cb/129102886 [MEF2C], mapkapk5, mapkapk2a group (mapkapk2a, mapkapk3, 129100266 [MAPKAPK2], 129105830 [MAPKAPK3]), rps6ka5/rps6ka4 and cdc25b.
- rps6ka5/rps6ka4 phosphorylates atf4a/atf4b.
- mapkapk2a group phosphorylates hspb1/129102295 [HSPB1] and atf4a/atf4b.
- mapkapk5 phosphorylates hspb1/129102295 [HSPB1].
- mapk8ip2/129107446 [MAPK8IP1]/129108788 [MAPK8IP1] binds mapk9 group, map2k7 and 129093459 [MAP3K11].
- 129093459 [MAP3K11] binds mapk8ip3.
- 129093459 [MAP3K11] phosphorylates map2k7.
- dusp5 group (dusp5, dusp2, dusp4, dusp7, dusp8a, dusp16, dusp10, si:ch211-195b15.8, 129099832 [DUSP2S]) inhibits mapk9 group and mapk13 group by dephosphorylation.
- mecom inhibits mapk9 group.
- tnfa activates tnfrsf1a/si:ch211-112c15.8.
- tnfrsf1a/si:ch211-112c15.8 is linked to tradd (relation type not given).
- tradd activates traf2b/129101424 [TRAF2].
- tradd indirectly activates 129089954 [CASP3]/129095256 [CASP3].
- 129089954 [CASP3]/129095256 [CASP3] activates stk3/129105431 [STK4] and pak1/pak2b/129103906 [PAK2].
- traf2b/129101424 [TRAF2] activates map4k2, map3k5/si:ch211-1i11.3 and tab1.
- tab1 activates map3k7/129103542 [MAP3K7].
- map3k7/129103542 [MAP3K7] phosphorylates map3k14a, ikbkb group, map2k6/129097967 [MAP2K6] and nlk1/129091545 [NLK].
- map3k5/si:ch211-1i11.3 phosphorylates map2k6/129097967 [MAP2K6].
- 129100909 [IL1B]/129100910 [IL1B]/129115985 [IL1B] activates il1rl2/129091447 [IL1RAP].
- il1rl2/129091447 [IL1RAP] activates myd88.
- myd88 activates irak1/irak4.
- irak1/irak4 indirectly activates traf6.
- traf6 binds tab1.
- cd40lg/faslg/129110212 [TNFSF6] activates fas.
- fas activates daxx.
- daxx activates map3k5/si:ch211-1i11.3.
- tgfb1a group (tgfb1a, tgfb5, tgfb2, tgfb3, 129106805 [TGFB3]) activates tgfbr2l group (tgfbr2l, tgfbr2b, tgfbr1b, 129097102 [TGFBR2]).
- tgfbr2l group activates daxx.
- map3k12/map3k13/129106406 [MAP3K12] phosphorylates map2k7.
- map3k20a/129088916 [ZAK] phosphorylates map2k7.
- akt3a group (akt3a, akt3b, akt1, akt2, 129115847 [AKT], 129116975 [AKT]) inhibits map3k5/si:ch211-1i11.3 and map2k4b/map2k4a by phosphorylation.
- ptprr group inhibits mapk9 group and mapk13 group by dephosphorylation.
- gadd45ab group (gadd45ab, gadd45ga, gadd45gb.1, gadd45aa, 129094124 [GADD45], 129102458 [GADD45], 129103499 [GADD45]) activates map3k4.
- map3k4 activates map2k6/129097967 [MAP2K6] by phosphorylation.
- tab2 binds traf6.
- tab2 activates map3k7/129103542 [MAP3K7].
- ecsit binds traf6.
- taok2b group (taok2b, taok1a, taok3a, taok3b, taok1b, 129098112 [TAO]) activates map2k6/129097967 [MAP2K6] by phosphorylation.
- ppm1bb/ppm1ba inhibits map3k7/129103542 [MAP3K7] by dephosphorylation.
- ppp5c inhibits map3k5/si:ch211-1i11.3 by dephosphorylation.
- map2k5 phosphorylates mapk7.
- mapk7 phosphorylates nr4a1/129105970 [NR4A1].

Genes:
- 129089954: caspase-3-like [K02187; EC 3.4.22.56]
- 129095256: caspase-3-like [K02187; EC 3.4.22.56]
- daxx (129097589): death domain-associated protein 6 [K02308]
- nfkb1 (129089970): nuclear factor NF-kappa-B p105 subunit [K02580]
- ngfa (129099308): neurotrophin-7 [K02582]
- ngfb (129106371): nerve growth factor [K02582]
- ngfrb (129091277): tumor necrosis factor receptor superfamily member 16 [K02583]
- ngfra (129098994): tumor necrosis factor receptor superfamily member 16 [K02583]
- nradd (129109874): tumor necrosis factor receptor superfamily member 16 [K02583]
- prkcaa (129096510): protein kinase C, alpha, a [K02677; EC 2.7.11.13]
- prkcab (129097995): protein kinase C alpha type isoform X1 [K02677; EC 2.7.11.13]
- 129108847: GTPase HRas [K02833]
- 129095261: son of sevenless homolog 1-like [K03099]
- sos2 (129103159): son of sevenless homolog 2 isoform X1 [K03099]
- tnfa (129097347): tumor necrosis factor a (TNF superfamily, member 2) [K03156]
- si:ch211-112c15.8 (129099422): LOW QUALITY PROTEIN: tumor necrosis factor receptor superfamily member 1A [K03158]
- tnfrsf1a (129109549): tumor necrosis factor receptor superfamily member 1A isoform X1 [K03158]
- tradd (129105866): LOW QUALITY PROTEIN: tumor necrosis factor receptor type 1-associated DEATH domain protein [K03171]
- 129101424: LOW QUALITY PROTEIN: TNF receptor-associated factor 2-like [K03173; EC 2.3.2.27]
- traf2b (129102855): TNF receptor-associated factor 2 [K03173; EC 2.3.2.27]
- traf6 (129101016): TNF receptor-associated factor 6 [K03175; EC 2.3.2.27]
- ntrk1 (129109152): high affinity nerve growth factor receptor isoform X1 [K03176; EC 2.7.10.1]
- hspa8b (129089608): heat shock protein family A (Hsp70) member 8b [K03283]
- 129099116: LOW QUALITY PROTEIN: heat shock 70 kDa protein 1-like [K03283]
- 129099117: heat shock 70 kDa protein 1-like [K03283]
- hspa1b (129100425): heat shock 70 kDa protein-like [K03283]
- hsc70 (129110116): heat shock cognate 71 kDa protein [K03283]
- hspa8 (129113380): LOW QUALITY PROTEIN: heat shock cognate 71 kDa protein [K03283]
- cacna1ab (129096531): LOW QUALITY PROTEIN: calcium channel, voltage-dependent, P/Q type, alpha 1A subunit, b [K04344]
- cacna1aa (129098553): LOW QUALITY PROTEIN: voltage-dependent P/Q-type calcium channel subunit alpha-1A [K04344]
- prkacba (129094159): protein kinase, cAMP-dependent, catalytic, beta a isoform X1 [K04345; EC 2.7.11.11]
- prkacab (129095446): cAMP-dependent protein kinase catalytic subunit alpha [K04345; EC 2.7.11.11]
- prkacaa (129098873): protein kinase, cAMP-dependent, catalytic, alpha, genome duplicate a isoform X1 [K04345; EC 2.7.11.11]
- prkacbb (129113516): protein kinase, cAMP-dependent, catalytic, beta b [K04345; EC 2.7.11.11]
- gna12a (129095527): guanine nucleotide-binding protein subunit alpha-12a [K04346]
- gng12b (129094911): guanine nucleotide-binding protein G(I)\/G(S)\/G(O) subunit gamma-12 [K04347]
- 129098973: guanine nucleotide-binding protein G(I)\/G(S)\/G(O) subunit gamma-7-like [K04347]
- gng12a (129114991): guanine nucleotide-binding protein G(I)\/G(S)\/G(O) subunit gamma-12a [K04347]
- 129089693: protein phosphatase 3 catalytic subunit alpha-like isoform X1 [K04348; EC 3.1.3.16]
- 129093045: serine/threonine-protein phosphatase 2B catalytic subunit gamma isoform-like isoform X1 [K04348; EC 3.1.3.16]
- 129093100: protein phosphatase 3 catalytic subunit alpha [K04348; EC 3.1.3.16]
- ppp3ccb (129102130): LOW QUALITY PROTEIN: protein phosphatase 3, catalytic subunit, gamma isozyme, b [K04348; EC 3.1.3.16]
- ppp3ca (129113550): serine/threonine-protein phosphatase 2B catalytic subunit alpha isoform isoform X1 [K04348; EC 3.1.3.16]
- 129104355: Ras-specific guanine nucleotide-releasing factor 1 [K04349]
- rasgrf1 (129107883): Ras-specific guanine nucleotide-releasing factor 1 [K04349]
- rasgrp4 (129096197): RAS guanyl-releasing protein 1 [K04350]
- 129103122: RAS guanyl-releasing protein 1 [K04350]
- 129100897: Ras GTPase-activating protein 1 [K04352]
- rap1aa (129099265): RAP1A, member of RAS oncogene family a [K04353]
- 129105212: ras-related protein Rap-1A-like [K04353]
- bdnf (129101697): brain-derived neurotrophic factor [K04355]
- ntf3 (129112532): neurotrophin 3 [K04356]
- egf (129090086): pro-epidermal growth factor [K04357]
- fgf24 (129089777): fibroblast growth factor 24 [K04358]
- fgf18a (129090083): fibroblast growth factor 18a [K04358]
- 129090283: fibroblast growth factor 4-like [K04358]
- fgf20b (129090290): fibroblast growth factor 20b [K04358]
- fgf16 (129090403): fibroblast growth factor 16 [K04358]
- fgf8a (129092427): fibroblast growth factor 8 isoform X1 [K04358]
- fgf22 (129095053): fibroblast growth factor 22 [K04358]
- fgf8b (129095661): fibroblast growth factor 8b [K04358]
- 129096329: fibroblast growth factor 20-like [K04358]
- fgf5 (129100742): fibroblast growth factor 5 [K04358]
- fgf17 (129101464): fibroblast growth factor 17 [K04358]
- fgf10b (129101696): fibroblast growth factor 10b [K04358]
- fgf9 (129104889): fibroblast growth factor 4A [K04358]
- fgf7 (129107590): fibroblast growth factor 7 [K04358]
- fgf4 (129107815): fibroblast growth factor 4 [K04358]
- fgf3 (129108578): fibroblast growth factor 3 [K04358]
- 129108688: fibroblast growth factor 4B-like [K04358]
- 129112718: fibroblast growth factor 6-like [K04358]
- pdgfab (129098582): platelet-derived growth factor alpha polypeptide b [K04359]
- ntrk2a (129100957): neurotrophic tyrosine kinase, receptor, type 2a [K04360; EC 2.7.10.1]
- ntrk2b (129102532): neurotrophic tyrosine kinase, receptor, type 2b [K04360; EC 2.7.10.1]
- 129110777: LOW QUALITY PROTEIN: melanoma receptor tyrosine-protein kinase-like [K04361; EC 2.7.10.1]
- egfra (129111957): epidermal growth factor receptor [K04361; EC 2.7.10.1]
- fgfr1a (129101786): fibroblast growth factor receptor 1-A isoform X1 [K04362; EC 2.7.10.1]
- fgfr1b (129102869): fibroblast growth factor receptor 1b isoform X1 [K04362; EC 2.7.10.1]
- pdgfra (129094441): platelet-derived growth factor receptor alpha [K04363; EC 2.7.10.1]
- grb2b (129098114): growth factor receptor-bound protein 2b [K04364]
- braf (129112235): serine/threonine-protein kinase B-raf isoform X1 [K04365; EC 2.7.11.1]
- raf1a (129099416): raf-1 proto-oncogene, serine/threonine kinase a isoform X1 [K04366; EC 2.7.11.1]
- map2k1 (129108367): dual specificity mitogen-activated protein kinase kinase 1 [K04368; EC 2.7.12.2]
- map2k2a (129094155): dual specificity mitogen-activated protein kinase kinase 2a [K04369; EC 2.7.12.2]
- map2k2b (129112227): dual specificity mitogen-activated protein kinase kinase 2b [K04369; EC 2.7.12.2]
- lamtor3 (129103410): ragulator complex protein LAMTOR3 [K04370]
- mapk3 (129097938): mitogen-activated protein kinase 3 [K04371; EC 2.7.11.24]
- mapk1 (129100791): mitogen-activated protein kinase 1 [K04371; EC 2.7.11.24]
- mknk2b (129094343): MAP kinase-interacting serine/threonine-protein kinase 2b [K04372; EC 2.7.11.1]
- mknk1 (129094369): MAP kinase-interacting serine/threonine-protein kinase 1 isoform X1 [K04372; EC 2.7.11.1]
- rps6kal (129089849): ribosomal protein S6 kinase alpha-6 [K04373; EC 2.7.11.1]
- rps6ka1 (129103123): LOW QUALITY PROTEIN: ribosomal protein S6 kinase alpha-1 [K04373; EC 2.7.11.1]
- rps6ka2 (129105844): ribosomal protein S6 kinase alpha-2 [K04373; EC 2.7.11.1]
- 129110509: ribosomal protein S6 kinase alpha-3 isoform X1 [K04373; EC 2.7.11.1]
- atf4a (129095379): cyclic AMP-dependent transcription factor ATF-4 [K04374]
- atf4b (129098644): activating transcription factor 4b [K04374]
- elk1 (129100333): LOW QUALITY PROTEIN: ETS domain-containing protein Elk-3 [K04375]
- elk4 (129105818): ETS domain-containing protein Elk-4 [K04376]
- 129088896: LOW QUALITY PROTEIN: transcriptional regulator Myc-like [K04377]
- myca (129110739): transcriptional regulator Myc-A [K04377]
- srfb (129091980): LOW QUALITY PROTEIN: serum response factor b [K04378]
- fosaa (129103766): protein c-Fos [K04379]
- 129107117: protein c-Fos-like [K04379]
- 129107352: protein c-Fos-like [K04379]
- mapta (129091014): microtubule-associated protein tau [K04380]
- maptb (129098733): LOW QUALITY PROTEIN: microtubule-associated protein tau [K04380]
- stmn1a (129097132): stathmin 1 [K04381]
- stmn1b (129110167): stathmin 1 [K04381]
- il1rl2 (129104535): interleukin 1 receptor type I [K04386]
- 129097102: TGF-beta receptor type-2-like [K04388; EC 2.7.11.30]
- tgfbr2l (129104613): TGF-beta receptor type-2 isoform X1 [K04388; EC 2.7.11.30]
- tgfbr2b (129109188): TGF-beta receptor type-2 [K04388; EC 2.7.11.30]
- cd40lg (129090345): CD40 ligand [K04389]
- faslg (129094969): tumor necrosis factor ligand superfamily member 6 [K04389]
- 129110212: tumor necrosis factor ligand superfamily member 6-like [K04389]
- fas (129092378): tumor necrosis factor receptor superfamily member 6 [K04390]
- 129090904: ras-related C3 botulinum toxin substrate 1-like [K04392]
- 129099081: ras-related C3 botulinum toxin substrate 1-like [K04392]
- 129096930: cell division control protein 42 homolog [K04393]
- 129100362: cell division control protein 42 homolog isoform X1 [K04393]
- cdc42 (129105173): cell division control protein 42 homolog [K04393]
- cdc42l (129109580): cell division cycle 42, like [K04393]
- 129094124: growth arrest and DNA damage-inducible protein GADD45 beta-like [K04402]
- gadd45ab (129094450): growth arrest and DNA-damage-inducible, alpha, b [K04402]
- gadd45ga (129101163): growth arrest and DNA-damage-inducible, gamma a [K04402]
- 129102458: growth arrest and DNA damage-inducible protein GADD45 gamma-like [K04402]
- gadd45gb.1 (129102521): growth arrest and DNA-damage-inducible, gamma b, tandem duplicate 1 [K04402]
- 129103499: growth arrest and DNA damage-inducible protein GADD45 beta-like isoform X1 [K04402]
- gadd45aa (129114147): growth arrest and DNA-damage-inducible, alpha, a [K04402]
- tab1 (129095614): LOW QUALITY PROTEIN: TGF-beta-activated kinase 1 and MAP3K7-binding protein 1 [K04403]
- tab2 (129107031): TGF-beta-activated kinase 1 and MAP3K7-binding protein 2 isoform X1 [K04404]
- ecsit (129093597): evolutionarily conserved signaling intermediate in Toll pathway [K04405]
- 129091987: mitogen-activated protein kinase kinase kinase kinase 3-like isoform X1 [K04406; EC 2.7.11.1]
- 129095394: mitogen-activated protein kinase kinase kinase kinase 3-like [K04406; EC 2.7.11.1]
- si:zfos-2326c3.2 (129090241): mitogen-activated protein kinase kinase kinase kinase 4 isoform X1 [K04407; EC 2.7.11.1]
- 129104693: LOW QUALITY PROTEIN: mitogen-activated protein kinase kinase kinase kinase 4-like [K04407; EC 2.7.11.1]
- 129111682: mitogen-activated protein kinase kinase kinase kinase 4-like isoform X1 [K04407; EC 2.7.11.1]
- pak1 (129109976): serine/threonine-protein kinase PAK 1 isoform X1 [K04409; EC 2.7.11.1]
- pak2b (129094085): serine/threonine-protein kinase PAK 2b [K04410; EC 2.7.11.1]
- 129103906: serine/threonine-protein kinase PAK 2-like [K04410; EC 2.7.11.1]
- 129105431: serine/threonine-protein kinase 4-like [K04411]
- stk3 (129097170): serine\/threonine-protein kinase 3 isoform X1 [K04412]
- map4k2 (129093225): mitogen-activated protein kinase kinase kinase kinase 2 isoform X1 [K04414; EC 2.7.11.1]
- map3k8 (129110714): mitogen-activated protein kinase kinase kinase 8 [K04415; EC 2.7.11.25]
- map3k9 (129103160): mitogen-activated protein kinase kinase kinase 9 [K04417; EC 2.7.11.25]
- map3k10 (129094201): mitogen-activated protein kinase kinase kinase 10 [K04418; EC 2.7.11.25]
- 129093459: LOW QUALITY PROTEIN: mitogen-activated protein kinase kinase kinase 11 [K04419; EC 2.7.11.25]
- map3k2 (129111508): mitogen-activated protein kinase kinase kinase 2 [K04420; EC 2.7.11.25]
- map3k3 (129098437): mitogen-activated protein kinase kinase kinase 3 [K04421; EC 2.7.11.25]
- map3k22 (129110801): mitogen-activated protein kinase kinase kinase 22 isoform X1 [K04421; EC 2.7.11.25]
- map3k13 (129104645): mitogen-activated protein kinase kinase kinase 13 [K04422; EC 2.7.11.25]
- map3k12 (129099972): LOW QUALITY PROTEIN: mitogen-activated protein kinase kinase kinase 12 [K04423; EC 2.7.11.25]
- 129106406: mitogen-activated protein kinase kinase kinase 12-like [K04423; EC 2.7.11.25]
- 129088916: protein kinase Npk [K04424; EC 2.7.11.25]
- map3k20a (129104368): mitogen-activated protein kinase kinase kinase 20 isoform X1 [K04424; EC 2.7.11.25]
- map3k5 (129107095): mitogen-activated protein kinase kinase kinase 5 isoform X1 [K04426; EC 2.7.11.25]
- si:ch211-1i11.3 (129109066): mitogen-activated protein kinase kinase kinase 5 [K04426; EC 2.7.11.25]
